Coenzyme A biosynthesis in Mycobacterium lehmannii

Class: Cofactor biosynthesis. Proteins placed by automatic annotation (unreviewed entries).

Sub-pathway: CoA from (R)-pantothenate
Step 1 of 5: pantothenate kinase (EC 2.7.1.33). Genes: coaA (AU192_04695, A0A101A9Z1), coaX (AU192_22460, A0A117JI07)
  (R)-pantothenate + ATP = (R)-4'-phosphopantothenate + ADP + H(+) [RHEA:16373]
Step 3 of 5: phosphopantothenoylcysteine decarboxylase (EC 4.1.1.36); phosphopantothenate--cysteine ligase (CTP) (EC 6.3.2.5). Genes: coaBC (AU192_03150, A0A101A901)
  N-[(R)-4-phosphopantothenoyl]-L-cysteine + H(+) = (R)-4'-phosphopantetheine + CO2 [RHEA:16793]
  (R)-4'-phosphopantothenate + L-cysteine + CTP = N-[(R)-4-phosphopantothenoyl]-L-cysteine + CMP + diphosphate + H(+) [RHEA:19397]
Step 4 of 5: pantetheine-phosphate adenylyltransferase (EC 2.7.7.3). Genes: coaD (AU192_20460, A0A101A3R3)
  (R)-4'-phosphopantetheine + ATP + H(+) = 3'-dephospho-CoA + diphosphate [RHEA:19801]
Step 5 of 5: dephospho-CoA kinase (EC 2.7.1.24). Genes: coaE (AU192_01175, A0A101A820)
  3'-dephospho-CoA + ATP = ADP + CoA + H(+) [RHEA:18245]
